# Carbapenem biosynthesis - Dyella jiangningensis
KEGG pathway dji00332
Organism: Dyella jiangningensis (Prokaryotes > Bacteria > other Gammaproteobacteria > Dyella)
Projected from a reference pathway through KEGG orthologs, so not all of it need apply to this organism.
Class: Metabolism > Biosynthesis of other secondary metabolites

## Reactions
  L-Glutamate => L-Glutamyl 5-phosphate. ATP + L-Glutamate <=> ADP + L-Glutamyl 5-phosphate (R00239, EC 2.7.2.11). Catalysed by glutamate 5-kinase: CH75_03575.
  L-Glutamyl 5-phosphate => L-Glutamate 5-semialdehyde. L-Glutamate 5-semialdehyde + Orthophosphate + NADP+ <=> L-Glutamyl 5-phosphate + NADPH + H+ (R03313, EC 1.2.1.41). Catalysed by glutamate-5-semialdehyde dehydrogenase: CH75_03580.
